MapMan bin: Cellular respiration > oxidative phosphorylation > NADH dehydrogenase complex
Species: Glycine max
Database: MapMan bin assignment (MapMan store resource 533)
Identifier: 2.4.1
Parent bin: Cellular respiration > oxidative phosphorylation
Child terms with annotated genes: Cellular respiration > oxidative phosphorylation > NADH dehydrogenase complex > module N (electron input) (6); Cellular respiration > oxidative phosphorylation > NADH dehydrogenase complex > module Q (electron output) (8); Cellular respiration > oxidative phosphorylation > NADH dehydrogenase complex > module P (proton translocation) (11); Cellular respiration > oxidative phosphorylation > NADH dehydrogenase complex > non-core modules (63); Cellular respiration > oxidative phosphorylation > NADH dehydrogenase complex > assembly (14)

Cellular respiration > oxidative phosphorylation > NADH dehydrogenase complex > module N (electron input) (6):
LOC100306106 LOC100776683 LOC100777389 LOC100786050 LOC100802040 LOC100810522

Cellular respiration > oxidative phosphorylation > NADH dehydrogenase complex > module Q (electron output) (8):
LOC100802267, afr34322.1, afr34316.1, LOC100499826, LOC100814025, LOC100306645, LOC100817153, glyma.05g236100

Cellular respiration > oxidative phosphorylation > NADH dehydrogenase complex > module P (proton translocation) (11):
- afr34299.1
- afr34303.1
- afr34308.1
- afr34311.1
- afr34312.1
- afr34313.1
- afr34314.1
- afr34331.1
- glyma.11g235100
- glyma.17g186100
- LOC121175244 (NADH-ubiquinone oxidoreductase chain 6)

Cellular respiration > oxidative phosphorylation > NADH dehydrogenase complex > non-core modules (63):
- LOC100500489 (uncharacterized LOC100500489)
- LOC100785256 (uncharacterized LOC100785256)
- glyma.02g198800
- LOC100814371 (NADH dehydrogenase [ubiquinone] 1 alpha subcomplex subunit 6)
- LOC100811405 (uncharacterized LOC100811405)
- LOC100306111 (uncharacterized LOC100306111)
- LOC100500566 (NADH dehydrogenase [ubiquinone] 1 alpha subcomplex subunit 1)
- LOC106797183 (rhodocoxin)
- glyma.20g079400
- LOC100777972 (gamma carbonic anhydrase 1, mitochondrial)
- LOC100796585 (NADH dehydrogenase [ubiquinone] 1 alpha subcomplex subunit 9, mitochondrial)
- LOC100306450 (uncharacterized LOC100306450)
- glyma.06g272300
- LOC100803217 (uncharacterized LOC100803217)
- LOC100500620 (uncharacterized LOC100500620)
- LOC100527776 (uncharacterized LOC100527776)
- LOC100306371 (uncharacterized LOC100306371)
- LOC100527561 (uncharacterized LOC100527561)
- LOC100819728 (NADH-ubiquinone oxidoreductase 20.9 kDa subunit)
- LOC100306283 (uncharacterized LOC100306283)
- LOC100527451 (uncharacterized LOC100527451)
- LOC100801962 (rhodocoxin)
- LOC100305723 (uncharacterized LOC100305723)
- LOC100526873 (uncharacterized LOC100526873)
- LOC100527551 (uncharacterized LOC100527551)
- LOC100500270 (uncharacterized LOC100500270)
- LOC100817993 (uncharacterized LOC100817993)
- LOC100499925 (uncharacterized LOC100499925)
- LOC100500340 (uncharacterized LOC100500340)
- LOC100795854 (uncharacterized LOC100795854)
- LOC100527389 (NADH dehydrogenase [ubiquinone] iron-sulfur protein 5-B)
- LOC100306514 (NADH-ubiquinone oxidoreductase ASHI subunit family protein)
- LOC100795291 (uncharacterized LOC100795291)
- LOC100499749 (uncharacterized LOC100499749)
- LOC100805278 (uncharacterized LOC100805278)
- LOC100782403 (gamma carbonic anhydrase 1, mitochondrial)
- LOC100499840 (uncharacterized LOC100499840)
- LOC100526984 (uncharacterized LOC100526984)
- LOC100306303 (NADH dehydrogenase [ubiquinone] iron-sulfur protein 5-B)
- LOC100778929 (hypothetical protein)
- LOC100306629 (uncharacterized LOC100306629)
- LOC100306452 (NADH dehydrogenase [ubiquinone] 1 beta subcomplex subunit 3-B)
- LOC100813454 (uncharacterized LOC100813454)
- glyma.05g147300
- LOC100306515 (putative NADH-ubiquinone oxidoreductase B8 subunit)
- LOC100782407 (uncharacterized protein At2g27730, mitochondrial)
- LOC100805621 (gamma carbonic anhydrase-like 2, mitochondrial)
- LOC100306294 (uncharacterized LOC100306294)
- LOC100527715 (mitochondrial preprotein transporter B14.7-like)
- LOC100526869 (NADH dehydrogenase [ubiquinone] 1 beta subcomplex subunit 10-B)
- LOC100306078 (uncharacterized LOC100306078)
- LOC100500382 (zinc-finger domain-containing protein)
- LOC100789133 (NADH dehydrogenase [ubiquinone] 1 alpha subcomplex subunit 13-B)
- LOC100499828 (NADH dehydrogenase [ubiquinone] 1 beta subcomplex subunit 2)
- LOC100305499 (uncharacterized LOC100305499)
- LOC100794184 (gamma carbonic anhydrase 1, mitochondrial)
- LOC100499948 (uncharacterized LOC100499948)
- LOC100781005 (uncharacterized LOC100781005)
- glyma.04g030700
- glyma.09g091000
- LOC100818678 (gamma carbonic anhydrase-like 2, mitochondrial)
- LOC100305691 (NADH dehydrogenase [ubiquinone] 1 beta subcomplex subunit 2)
- LOC100816948 (NADH dehydrogenase [ubiquinone] 1 alpha subcomplex subunit 1)

Cellular respiration > oxidative phosphorylation > NADH dehydrogenase complex > assembly (14):
- glyma.04g256000
- LOC100527797 (uncharacterized LOC100527797)
- LOC100527833 (mitochondrial complex I intermediate-associated protein 30-like protein)
- LOC100779358 (protein arginine methyltransferase NDUFAF7 homolog, mitochondrial)
- LOC100781648 (uncharacterized LOC100781648)
- LOC100785627 (putative methyltransferase At1g22800, mitochondrial)
- LOC100786583 (NDUFA12 domain-containing protein)
- LOC100789832 (NADH dehydrogenase [ubiquinone] 1 alpha subcomplex assembly factor 2)
- LOC100793839 (probable complex I intermediate-associated protein 30)
- LOC100796423 (NADH dehydrogenase (ubiquinone) complex I, assembly factor 6)
- LOC100798873 (putative methyltransferase At1g22800, mitochondrial)
- LOC100799479 (uncharacterized LOC100799479)
- LOC100806944 (uncharacterized LOC100806944)
- LOC100816956 (uncharacterized LOC100816956)
